D-alanine biosynthesis in Lacibacter sediminis

Class: Amino-acid biosynthesis. Proteins placed by automatic annotation (unreviewed entries).

Sub-pathway: D-alanine from L-alanine
Step 1 of 1: alanine racemase (EC 5.1.1.1). Genes: H4075_02800 (A0A7G5XI42)
  L-alanine = D-alanine [RHEA:20249]
